# O-Antigen nucleotide sugar biosynthesis - Flavonifractor plautii
KEGG pathway fpla00541
Organism: Flavonifractor plautii (Prokaryotes > Bacteria > Clostridia > Flavonifractor)
The steps and any description are KEGG's general ones. This genome's genes are matched to them by orthology.
Class: Metabolism > Glycan biosynthesis and metabolism

[Reactions]
* UDP-N-acetyl-2-amino-2-deoxy-D-glucuronate => UDP-2-acetamido-2-deoxy-alpha-D-ribo-hex-3-uluronate. UDP-N-acetyl-2-amino-2-deoxy-D-glucuronate + NAD+ <=> UDP-2-acetamido-2-deoxy-alpha-D-ribo-hex-3-uluronate + NADH + H+ (R10140, EC 1.1.1.335). Catalysed by UDP-N-acetyl-2-amino-2-deoxyglucuronate dehydrogenase: A4U99_06465.
* UDP-N-acetyl-alpha-D-glucosamine <=> UDP-N-acetyl-D-mannosamine (R00420, EC 5.1.3.14). Catalysed by UDP-N-acetylglucosamine 2-epimerase (non-hydrolysing): A4U99_10280.
* D-Glucose 1-phosphate <=> UDP-glucose. UTP + D-Glucose 1-phosphate <=> Diphosphate + UDP-glucose (R00289, EC 2.7.7.9). Catalysed by UTP--glucose-1-phosphate uridylyltransferase: A4U99_14110.
* N-Acetyl-alpha-D-glucosamine 1-phosphate => UDP-N-acetyl-alpha-D-glucosamine. UTP + N-Acetyl-alpha-D-glucosamine 1-phosphate <=> Diphosphate + UDP-N-acetyl-alpha-D-glucosamine (R00416, EC 2.7.7.23). Catalysed by bifunctional UDP-N-acetylglucosamine pyrophosphorylase / glucosamine-1-phosphate N-acetyltransferase: A4U99_00315.

[Other genes on the map]
* A4U99_07570: UDP-glucose 4-epimerase GalE [K01784; EC 5.1.3.2]
* A4U99_02325: UDP-galactopyranose mutase [K01854; EC 5.4.99.9]
* A4U99_07185: mannose-6-phosphate isomerase [K01809; EC 5.3.1.8]
